L-leucine biosynthesis in Methanocaldococcus bathoardescens

Class: Amino-acid biosynthesis. Proteins placed by automatic annotation (unreviewed entries).

Sub-pathway: L-leucine from 3-methyl-2-oxobutanoate
Step 2 of 4: 3-isopropylmalate dehydratase (EC 4.2.1.33). Genes: leuD (JH146_0447, A0A076LEQ3), leuC (JH146_1415, A0A076LH76), leuC (JH146_0954, A0A076LJP7)
  (2R,3S)-3-isopropylmalate = (2S)-2-isopropylmalate [RHEA:32287]
Step 4 of 4: branched-chain-amino-acid transaminase (EC 2.6.1.42). Genes: ilvE (JH146_0949, A0A076LJP2)
  L-leucine + 2-oxoglutarate = 4-methyl-2-oxopentanoate + L-glutamate [RHEA:18321]
  L-valine + 2-oxoglutarate = 3-methyl-2-oxobutanoate + L-glutamate [RHEA:24813]
  L-isoleucine + 2-oxoglutarate = (S)-3-methyl-2-oxopentanoate + L-glutamate [RHEA:24801]
